Organism: Paenibacillus terrae. Proteins placed by automatic annotation (unreviewed entries).

Sub-pathway: 4-methyl-5-(2-phosphoethyl)-thiazole from 5-(2-hydroxyethyl)-4-methylthiazole
Step 1 of 1: hydroxyethylthiazole kinase (EC 2.7.1.50). Genes: thiM (QD47_09390, A0A0D7X3A2)
  5-(2-hydroxyethyl)-4-methylthiazole + ATP = 4-methyl-5-(2-phosphooxyethyl)-thiazole + ADP + H(+) [RHEA:24212]

Sub-pathway: thiamine phosphate from 4-amino-2-methyl-5-diphosphomethylpyrimidine and 4-methyl-5-(2-phosphoethyl)-thiazole
Step 1 of 1: thiamine phosphate synthase (EC 2.5.1.3). Genes: thiE (QD47_18570, A0A0D7WYN2)
  2-[(2R,5Z)-2-carboxy-4-methylthiazol-5(2H)-ylidene]ethyl phosphate + 4-amino-2-methyl-5-(diphosphooxymethyl)pyrimidine + 2 H(+) = thiamine phosphate + CO2 + diphosphate [RHEA:47844]
  2-(2-carboxy-4-methylthiazol-5-yl)ethyl phosphate + 4-amino-2-methyl-5-(diphosphooxymethyl)pyrimidine + 2 H(+) = thiamine phosphate + CO2 + diphosphate [RHEA:47848]
  4-methyl-5-(2-phosphooxyethyl)-thiazole + 4-amino-2-methyl-5-(diphosphooxymethyl)pyrimidine + H(+) = thiamine phosphate + diphosphate [RHEA:22328]

Not placed at a step:
Member: glycine oxidase (EC 1.4.3.19). Genes: QD47_22680 (A0A0D7WW65)
  glycine + O2 + H2O = glyoxylate + H2O2 + NH4(+) [RHEA:11532]
Member: tRNA uracil 4-sulfurtransferase (EC 2.8.1.4). Genes: thiI (QD47_22350, A0A0D7WWD2)
  [ThiI sulfur-carrier protein]-S-sulfanyl-L-cysteine + a uridine in tRNA + 2 reduced [2Fe-2S]-[ferredoxin] + ATP + H(+) = [ThiI sulfur-carrier protein]-L-cysteine + a 4-thiouridine in tRNA + 2 oxidized [2Fe-2S]-[ferredoxin] + AMP + diphosphate [RHEA:24176]
  [ThiS sulfur-carrier protein]-C-terminal Gly-Gly-AMP + S-sulfanyl-L-cysteinyl-[cysteine desulfurase] + AH2 = [ThiS sulfur-carrier protein]-C-terminal-Gly-aminoethanethioate + L-cysteinyl-[cysteine desulfurase] + A + AMP + 2 H(+) [RHEA:43340]
Member: phosphomethylpyrimidine synthase (EC 4.1.99.17). Genes: thiC (QD47_10695, A0A0D7X2I7)
  5-amino-1-(5-phospho-beta-D-ribosyl)imidazole + S-adenosyl-L-methionine = 4-amino-2-methyl-5-(phosphooxymethyl)pyrimidine + CO + 5'-deoxyadenosine + formate + L-methionine + 3 H(+) [RHEA:24840]
Member: thiazole synthase (EC 2.8.1.10). Genes: thiG (QD47_22670, A0A0D7WXE9)
  [ThiS sulfur-carrier protein]-C-terminal-Gly-aminoethanethioate + 2-iminoacetate + 1-deoxy-D-xylulose 5-phosphate = [ThiS sulfur-carrier protein]-C-terminal Gly-Gly + 2-[(2R,5Z)-2-carboxy-4-methylthiazol-5(2H)-ylidene]ethyl phosphate + 2 H2O + H(+) [RHEA:26297]

Pathway: thiamine diphosphate biosynthesis (cofactor biosynthesis) in Paenibacillus terrae.
